Nitrogen metabolism in Pyrobaculum calidifontis (strain JCM 11548 / VA1)
Subsystem of Path2Models BMID000000140479, a genome-scale metabolic model of Pyrobaculum calidifontis (strain JCM 11548 / VA1). It holds 23 reactions and 27 genes.
The model assigns no subsystems; reactions are grouped by the KEGG pathway of their KEGG reaction, so a group may be only a fragment of its pathway. Arrows are two-way because the pipeline did not curate directions.

reaction | equation | compartment | EC | gene rule | PMID
MNXR32767_i: L-Glutamate:ammonia ligase (ADP-forming) | H(+) + L-glutamine zwitterion + ADP + phosphate <-> NH4(+) + ATP + L-glutamate | intracellular | 6.3.1.2 | PCAL_RS08520 or MetaCyc_GIX2_1644_MONOMER | -
MNXR31609_i: L-Glutamate:NADP+ oxidoreductase (transaminating) | H(+) + 2-oxoglutarate + L-glutamine zwitterion + NADPH <-> NADP(+) + 2 L-glutamate | intracellular | 1.4.1.13 | PCAL_RS05885 or PCAL_RS04855 or PCAL_RS05115 or PCAL_RS05485 or PCAL_RS08505 or PCAL_RS08140 or MetaCyc_GIX2_1137_MONOMER or MetaCyc_GIX2_1642_MONOMER or MetaCyc_GIX2_1643_MONOMER | -
MNXR31608_i: L-glutamate:NAD+ oxidoreductase (transaminating) | H(+) + NADH(2-) + 2-oxoglutarate + L-glutamine zwitterion <-> NAD(+) + 2 L-glutamate | intracellular | 1.4.1.14 | PCAL_RS05885 or PCAL_RS04855 or PCAL_RS05115 or PCAL_RS05485 or PCAL_RS08505 or PCAL_RS08140 or MetaCyc_GIX2_1137_MONOMER | -
MNXR32818_i: L-glutamate:NAD+ oxidoreductase (deaminating) | H2O + NAD(+) + L-glutamate <-> H(+) + NADH(2-) + NH4(+) + 2-oxoglutarate | intracellular | 1.4.1.2, 1.4.1.3, 1.4.1.4 | PCAL_RS05485 or PCAL_RS08505 or PCAL_RS04855 or PCAL_RS05115 or PCAL_RS05885 or MetaCyc_GIX2_1057_MONOMER | -
MNXR33333_i: L-Glutamate:NADP+ oxidoreductase (deaminating) | H2O + NADP(+) + L-glutamate <-> H(+) + NH4(+) + 2-oxoglutarate + NADPH | intracellular | 1.4.1.13, 1.4.1.2, 1.4.1.3, 1.4.1.4 | PCAL_RS08505 or PCAL_RS04855 or PCAL_RS05115 or PCAL_RS05485 or PCAL_RS05885 or MetaCyc_GIX2_1137_MONOMER or MetaCyc_GIX2_1641_MONOMER or MetaCyc_GIX2_1642_MONOMER or MetaCyc_GIX2_1643_MONOMER | -
MNXR35431_i: L-glutamate:ferredoxin oxidoreductase (transaminating) | 2 H(+) + 2 reduced ferredoxin + 2-oxoglutarate + L-glutamine zwitterion <-> 2 oxidized ferredoxin + 2 L-glutamate | intracellular | 1.4.7.1 | MetaCyc_GIX2_1137_MONOMER | -
MNXR7602_i: nitrite:ferredoxin oxidoreductase | nitrite + 2 oxidized ferredoxin + H2O <-> 2 reduced ferredoxin + nitrate | intracellular | 1.7.7.2 | PCAL_RS07630 or narH or PCAL_RS10085 or narJ or MetaCyc_GIX2_1952_MONOMER | -
MNXR56726_i: nitrite:acceptor oxidoreductase | nitrite + H2O + an oxidized electron acceptor <-> nitrate + AH2 | intracellular | 1.7.99.4 | PCAL_RS07630 or narH or PCAL_RS10085 or narJ or MetaCyc_GIX2_1470_MONOMER or MetaCyc_GIX2_1952_MONOMER or MetaCyc_GIX2_1951_MONOMER | -
MNXR10236_i: nitrite:NAD+ oxidoreductase | H(+) + NADH(2-) + nitrate <-> nitrite + H2O + NAD(+) | intracellular | 1.17.3.2, 1.7.1.1, 1.7.1.2 | PCAL_RS07630 or narH or PCAL_RS10085 or narJ | -
MNXR7368_i: ammonia:NAD+ oxidoreductase | 2 H(+) + NADH(2-) + hydroxylamine <-> NH4(+) + H2O + NAD(+) | intracellular | 1.7.1.10, 1.7.99.1 | PCAL_RS10155 | -
MNXR3817_i: nitrous-oxide:NAD+ oxidoreductase | H2O + dinitrogen oxide + NAD(+) <-> H(+) + NADH(2-) + 2 nitric oxide | intracellular | 1.7.1.14, 1.7.2.5, 1.7.99.7 | PCAL_RS10090 | -
MNXR14661_i: nitric-oxide:ferricytochrome-c oxidoreductase | H2O + nitric oxide + ferricytochrome c <-> H(+) + nitrite + ferrocytochrome c | intracellular | 1.7.2.1 | PCAL_RS10155 | -
MNXR59403_i: nitrogen:ferricytochrome-c oxidoreductase (N2O-forming) | H2O + 2 ferricytochrome c + dinitrogen <-> 2 H(+) + 2 ferrocytochrome c + dinitrogen oxide | intracellular | 1.7.2.4 | nosZ | -
MNXR14561_i: nitrous-oxide:ferricytochrome-c oxidoreductase | H2O + 2 ferricytochrome c + dinitrogen oxide <-> 2 H(+) + 2 nitric oxide + 2 ferrocytochrome c | intracellular | 1.7.2.5 | PCAL_RS10090 | -
MNXR59187_i: nitric-oxide:oxidized azurin oxidoreductase | H2O + nitric oxide + an oxidized azurin <-> H(+) + nitrite + a reduced azurin | intracellular | 1.7.2.1 | PCAL_RS10155 | -
MNXR6576_i: nitrite:NADP+ oxidoreductase | H(+) + nitrate + NADPH <-> nitrite + H2O + NADP(+) | intracellular | 1.7.1.1, 1.7.1.2, 1.7.1.3 | PCAL_RS07630 or narH or PCAL_RS10085 or narJ or MetaCyc_GIX2_1952_MONOMER | -
MNXR9366_i: nitrous-oxide:NADP+ oxidoreductase | H2O + NADP(+) + dinitrogen oxide <-> H(+) + 2 nitric oxide + NADPH | intracellular | 1.7.1.14, 1.7.2.5 | PCAL_RS10090 or MetaCyc_GIX2_1953_MONOMER | -
MNXR19022_i: R09808 | dinitrogen oxide + dinitrogen <-> hydrogen azide + nitric oxide | intracellular | 1.7.1.14 | PCAL_RS10090 | -
MNXR19023_i: R09809 | H2O + dinitrogen oxide <-> NH4(+) + nitric oxide | intracellular | 1.7.1.14 | PCAL_RS10090 | -
MNXR6370_i: Carbon-dioxide:ammonia ligase (ADP-forming,carbamate-phosphorylating) | 3 H(+) + carbamoyl phosphate(2-) + 2 ADP + phosphate <-> CO(2) + NH4(+) + H2O + 2 ATP | intracellular | 6.3.4.16 | PCAL_RS02855 | -
MNXR2856_i: carbonate hydro-lyase (carbon-dioxide-forming) | H(+) + bicarbonate <-> CO(2) + H2O | intracellular | 1.6.5.4, 4.2.1.1 | - | -
MNXR14622_i: Nitrile aminohydrolase | 2 H2O + a nitrile <-> NH4(+) + fatty acid anion | intracellular | 3.5.5.1, 3.5.5.2, 3.5.5.5, 3.5.5.7 | MetaCyc_GIX2_209_MONOMER or MetaCyc_GIX2_1759_MONOMER | -
MNXR5992_i: ATP:carbamate phosphotransferase | ATP + carbamate <-> carbamoyl phosphate(2-) + ADP | intracellular | 2.7.2.2, 6.3.4.16 | PCAL_RS02855 | -

Genes: PCAL_RS05885, PCAL_RS04855, PCAL_RS05115, PCAL_RS05485, PCAL_RS08505, PCAL_RS08140, MetaCyc_GIX2_1137_MONOMER, MetaCyc_GIX2_1642_MONOMER, MetaCyc_GIX2_1643_MONOMER, MetaCyc_GIX2_1057_MONOMER, MetaCyc_GIX2_1641_MONOMER, PCAL_RS08520, MetaCyc_GIX2_1644_MONOMER, PCAL_RS07630, narH, PCAL_RS10085, narJ, MetaCyc_GIX2_1470_MONOMER, MetaCyc_GIX2_1952_MONOMER, MetaCyc_GIX2_1951_MONOMER, PCAL_RS10155, nosZ, PCAL_RS02855, PCAL_RS10090, MetaCyc_GIX2_1953_MONOMER, MetaCyc_GIX2_209_MONOMER, MetaCyc_GIX2_1759_MONOMER